# Sesquiterpenoid and triterpenoid biosynthesis - Nocardia nova
KEGG pathway nno00909
Organism: Nocardia nova (Prokaryotes > Bacteria > Actinomycetota > Nocardia)
The steps and any description are KEGG's general ones. This genome's genes are matched to them by orthology.
Class: Metabolism > Metabolism of terpenoids and polyketides

[Reactions]
* Squalene <=> Diploptene (R07322, EC 5.4.99.17). Catalysed by squalene-hopene/tetraprenyl-beta-curcumene cyclase: NONO_c55610.
* Squalene => Diplopterol. Squalene + H2O <=> Diplopterol (R07323, EC 4.2.1.129). Catalysed by squalene-hopene/tetraprenyl-beta-curcumene cyclase: NONO_c55610.
